Glyoxylate cycle in Vibrio sinaloensis DSM 21326

Class: Carbohydrate metabolism. Proteins placed by automatic annotation (unreviewed entries).

Sub-pathway: (S)-malate from isocitrate
Step 2 of 2: malate synthase (EC 2.3.3.9). Genes: VISI1226_15536 (E8MCZ0)
  glyoxylate + acetyl-CoA + H2O = (S)-malate + CoA + H(+) [RHEA:18181]
